# Lipoic acid metabolism - Triticum urartu (red wild einkorn wheat)
KEGG pathway tua00785
Organism: Triticum urartu (red wild einkorn wheat) (Eukaryotes > Plants > Monocots > Grass family)
Genes are placed on KEGG's reference pathway by orthology. The organism may not use every step.
Class: Metabolism > Metabolism of cofactors and vitamins

[Pyruvate oxidation, pyruvate => acetyl-CoA (module M00307, complete in this genome)]
1. Pyruvate + Thiamin diphosphate => 2-(alpha-Hydroxyethyl)thiamine diphosphate. Pyruvate + Thiamin diphosphate <=> 2-(alpha-Hydroxyethyl)thiamine diphosphate + CO2 (R00014, EC 1.2.4.1). Catalysed by pyruvate dehydrogenase E1 component subunit alpha: 125514661, 125523132, 125534992; pyruvate dehydrogenase E1 component subunit beta: 125507651, 125509981, 125510514, 125519983, 125524992.
2. 2-(alpha-Hydroxyethyl)thiamine diphosphate + Enzyme N6-(lipoyl)lysine <=> [Dihydrolipoyllysine-residue acetyltransferase] S-acetyldihydrolipoyllysine + Thiamin diphosphate (R03270, EC 1.2.4.1). Catalysed by pyruvate dehydrogenase E1 component subunit alpha: 125514661, 125523132, 125534992; pyruvate dehydrogenase E1 component subunit beta: 125507651, 125509981, 125510514, 125519983, 125524992.
3. [Dihydrolipoyllysine-residue acetyltransferase] S-acetyldihydrolipoyllysine => Acetyl-CoA + Enzyme N6-(dihydrolipoyl)lysine. Acetyl-CoA + Enzyme N6-(dihydrolipoyl)lysine <=> CoA + [Dihydrolipoyllysine-residue acetyltransferase] S-acetyldihydrolipoyllysine (R02569, EC 2.3.1.12). Catalysed by pyruvate dehydrogenase E2 component (dihydrolipoyllysine-residue acetyltransferase): EMB3003 (125508390), 125509279, 125511164, 125513274, LTA3 (125518934), 125523022, 125530031, 125530999.
Alternative to steps 1-3: Pyruvate => Acetyl-CoA. Pyruvate + CoA + NAD+ <=> Acetyl-CoA + CO2 + NADH + H+ (R00209, EC 1.2.1.104). Catalysed by pyruvate dehydrogenase E1 component subunit alpha: 125514661, 125523132, 125534992; pyruvate dehydrogenase E1 component subunit beta: 125507651, 125509981, 125510514, 125519983, 125524992; dihydrolipoyl dehydrogenase: 125546125, 125550834, 125551018, 125551083; pyruvate dehydrogenase E2 component (dihydrolipoyllysine-residue acetyltransferase): EMB3003, 125509279, 125511164, 125513274, LTA3, 125523022, 125530031, 125530999.
4. Enzyme N6-(dihydrolipoyl)lysine <=> Enzyme N6-(lipoyl)lysine. Enzyme N6-(dihydrolipoyl)lysine + NAD+ <=> Enzyme N6-(lipoyl)lysine + NADH + H+ (R07618, EC 1.8.1.4). Catalysed by dihydrolipoyl dehydrogenase: 125546125, 125550834, 125551018, 125551083.

[Lipoic acid biosynthesis, plants and bacteria, octanoyl-ACP => dihydrolipoyl-E2/H (module M00881, complete in this genome)]
1. Octanoyl-[acp] => [Lipoyl-carrier protein E2]-N6-octanoyl-L-lysine. Octanoyl-[acp] + Lipoyl-carrier protein E2 <=> [Lipoyl-carrier protein E2]-N6-octanoyl-L-lysine + Acyl-carrier protein (R12427, EC 2.3.1.181). Catalysed by lipoyl(octanoyl) transferase: 125506788.
2. [Lipoyl-carrier protein E2]-N6-octanoyl-L-lysine => Enzyme N6-(dihydrolipoyl)lysine. [Lipoyl-carrier protein E2]-N6-octanoyl-L-lysine + [Fe-S] cluster scaffold protein carrying a [4Fe-4S]2+ cluster + 2 S-Adenosyl-L-methionine + 2 Reduced [2Fe-2S] ferredoxin + 8 H+ <=> Enzyme N6-(dihydrolipoyl)lysine + [Fe-S] cluster scaffold protein + 2 Hydrogen sulfide + 4 Fe2+ + 2 L-Methionine + 2 5'-Deoxyadenosine + 2 Oxidized [2Fe-2S] ferredoxin (R12423, EC 2.8.1.8). Catalysed by lipoyl synthase: 125524280, 125544903.
3. From the substrate of step 1: Octanoyl-[acp] => [Glycine cleavage system H]-N6-octanoyl-L-lysine. Octanoyl-[acp] + Glycine cleavage system H <=> [Glycine cleavage system H]-N6-octanoyl-L-lysine + Acyl-carrier protein (R12428, EC 2.3.1.181). Catalysed by lipoyl(octanoyl) transferase: 125506788; lipoyl(octanoyl) transferase 2: LIP2 (125551848).
4. [Glycine cleavage system H]-N6-octanoyl-L-lysine => Dihydrolipoylprotein. [Glycine cleavage system H]-N6-octanoyl-L-lysine + [Fe-S] cluster scaffold protein carrying a [4Fe-4S]2+ cluster + 2 S-Adenosyl-L-methionine + 2 Reduced [2Fe-2S] ferredoxin + 8 H+ <=> Dihydrolipoylprotein + [Fe-S] cluster scaffold protein + 2 Hydrogen sulfide + 4 Fe2+ + 2 L-Methionine + 2 5'-Deoxyadenosine + 2 Oxidized [2Fe-2S] ferredoxin (R12424, EC 2.8.1.8). Catalysed by lipoyl synthase: 125524280, 125544903.

[Glycine cleavage system (module M00621, complete in this genome)]
1. Glycine + Lipoylprotein <=> [Protein]-S8-aminomethyldihydrolipoyllysine + CO2 (R03425, EC 1.4.4.2). Catalysed by glycine cleavage system P protein (glycine dehydrogenase): 125544399.
2. [Protein]-S8-aminomethyldihydrolipoyllysine + Tetrahydrofolate <=> Dihydrolipoylprotein + 5,10-Methylenetetrahydrofolate + Ammonia (R04125, EC 2.1.2.10). Catalysed by glycine cleavage system T protein (aminomethyltransferase): LOC125539759 (125539759).
3. Dihydrolipoylprotein <=> Lipoylprotein. Dihydrolipoylprotein + NAD+ <=> Lipoylprotein + NADH + H+ (R03815, EC 1.8.1.4). Catalysed by dihydrolipoyl dehydrogenase: 125546125, 125550834, 125551018, 125551083.
4. From the substrate of step 2: Glycine + Tetrahydrofolate => Ammonia + 5,10-Methylenetetrahydrofolate. Glycine + Tetrahydrofolate + NAD+ <=> 5,10-Methylenetetrahydrofolate + Ammonia + CO2 + NADH + H+ (R01221, EC 1.4.1.27). Catalysed by glycine cleavage system P protein (glycine dehydrogenase): 125544399; dihydrolipoyl dehydrogenase: 125546125, 125550834, 125551018, 125551083; glycine cleavage system T protein (aminomethyltransferase): LOC125539759; glycine cleavage system H protein: 125514664, 125514825, 125517488, 125551094.

[Further reactions]
Links Enzyme N6-(dihydrolipoyl)lysine + 2-Methylpropanoyl-CoA and [Dihydrolipoyllysine-residue (2-methylpropanoyl)transferase] S-(2-methylpropanoyl)dihydrolipoyllysine. 2-Methylpropanoyl-CoA + Enzyme N6-(dihydrolipoyl)lysine <=> CoA + [Dihydrolipoyllysine-residue (2-methylpropanoyl)transferase] S-(2-methylpropanoyl)dihydrolipoyllysine (R02662, EC 2.3.1.168). Catalysed by 2-oxoisovalerate dehydrogenase E2 component (dihydrolipoyl transacylase): BCE2 (125527552).
Links Enzyme N6-(dihydrolipoyl)lysine + (S)-2-Methylbutanoyl-CoA and [Dihydrolipoyllysine-residue (2-methylpropanoyl)transferase] S-(2-methylbutanoyl)dihydrolipoyllysine. (S)-2-Methylbutanoyl-CoA + Enzyme N6-(dihydrolipoyl)lysine <=> CoA + [Dihydrolipoyllysine-residue (2-methylpropanoyl)transferase] S-(2-methylbutanoyl)dihydrolipoyllysine (R03174, EC 2.3.1.168). Catalysed by 2-oxoisovalerate dehydrogenase E2 component (dihydrolipoyl transacylase): BCE2.
Links Enzyme N6-(dihydrolipoyl)lysine + 3-Methylbutanoyl-CoA and [Dihydrolipoyllysine-residue (2-methylpropanoyl)transferase] S-(3-methylbutanoyl)dihydrolipoyllysine. 3-Methylbutanoyl-CoA + Enzyme N6-(dihydrolipoyl)lysine <=> CoA + [Dihydrolipoyllysine-residue (2-methylpropanoyl)transferase] S-(3-methylbutanoyl)dihydrolipoyllysine (R04097, EC 2.3.1.168). Catalysed by 2-oxoisovalerate dehydrogenase E2 component (dihydrolipoyl transacylase): BCE2.
2-Oxoglutarate + Thiamin diphosphate => 3-Carboxy-1-hydroxypropyl-ThPP. 2-Oxoglutarate + Thiamin diphosphate <=> 3-Carboxy-1-hydroxypropyl-ThPP + CO2 (R00621, EC 1.2.4.2). Catalysed by 2-oxoglutarate dehydrogenase E1 component: 125535452, 125537920.
3-Carboxy-1-hydroxypropyl-ThPP + Enzyme N6-(lipoyl)lysine <=> [Dihydrolipoyllysine-residue succinyltransferase] S-succinyldihydrolipoyllysine + Thiamin diphosphate (R03316, EC 1.2.4.2). Catalysed by 2-oxoglutarate dehydrogenase E1 component: 125535452, 125537920.
Links Thiamin diphosphate + 3-Methyl-2-oxobutanoic acid and 2-Methyl-1-hydroxypropyl-ThPP. 3-Methyl-2-oxobutanoic acid + Thiamin diphosphate <=> 2-Methyl-1-hydroxypropyl-ThPP + CO2 (R07599, EC 1.2.4.4). Catalysed by 2-oxoisovalerate dehydrogenase E1 component subunit beta: 125512315.
Links 2-Methyl-1-hydroxypropyl-ThPP + Enzyme N6-(lipoyl)lysine and Thiamin diphosphate + [Dihydrolipoyllysine-residue (2-methylpropanoyl)transferase] S-(2-methylpropanoyl)dihydrolipoyllysine. 2-Methyl-1-hydroxypropyl-ThPP + Enzyme N6-(lipoyl)lysine <=> [Dihydrolipoyllysine-residue (2-methylpropanoyl)transferase] S-(2-methylpropanoyl)dihydrolipoyllysine + Thiamin diphosphate (R07600, EC 1.2.4.4). Catalysed by 2-oxoisovalerate dehydrogenase E1 component subunit beta: 125512315.
Links Thiamin diphosphate + 4-Methyl-2-oxopentanoate and 3-Methyl-1-hydroxybutyl-ThPP. 4-Methyl-2-oxopentanoate + Thiamin diphosphate <=> 3-Methyl-1-hydroxybutyl-ThPP + CO2 (R07601, EC 1.2.4.4). Catalysed by 2-oxoisovalerate dehydrogenase E1 component subunit beta: 125512315.
Links 3-Methyl-1-hydroxybutyl-ThPP + Enzyme N6-(lipoyl)lysine and Thiamin diphosphate + [Dihydrolipoyllysine-residue (2-methylpropanoyl)transferase] S-(3-methylbutanoyl)dihydrolipoyllysine. 3-Methyl-1-hydroxybutyl-ThPP + Enzyme N6-(lipoyl)lysine <=> [Dihydrolipoyllysine-residue (2-methylpropanoyl)transferase] S-(3-methylbutanoyl)dihydrolipoyllysine + Thiamin diphosphate (R07602, EC 1.2.4.4). Catalysed by 2-oxoisovalerate dehydrogenase E1 component subunit beta: 125512315.
Links Thiamin diphosphate + (S)-3-Methyl-2-oxopentanoic acid and 2-Methyl-1-hydroxybutyl-ThPP. (S)-3-Methyl-2-oxopentanoic acid + Thiamin diphosphate <=> 2-Methyl-1-hydroxybutyl-ThPP + CO2 (R07603, EC 1.2.4.4). Catalysed by 2-oxoisovalerate dehydrogenase E1 component subunit beta: 125512315.
Links 2-Methyl-1-hydroxybutyl-ThPP + Enzyme N6-(lipoyl)lysine and Thiamin diphosphate + [Dihydrolipoyllysine-residue (2-methylpropanoyl)transferase] S-(2-methylbutanoyl)dihydrolipoyllysine. 2-Methyl-1-hydroxybutyl-ThPP + Enzyme N6-(lipoyl)lysine <=> [Dihydrolipoyllysine-residue (2-methylpropanoyl)transferase] S-(2-methylbutanoyl)dihydrolipoyllysine + Thiamin diphosphate (R07604, EC 1.2.4.4). Catalysed by 2-oxoisovalerate dehydrogenase E1 component subunit beta: 125512315.
[Dihydrolipoyllysine-residue succinyltransferase] S-glutaryldihydrolipoyllysine => Enzyme N6-(dihydrolipoyl)lysine + Glutaryl-CoA. Glutaryl-CoA + Enzyme N6-(dihydrolipoyl)lysine <=> CoA + [Dihydrolipoyllysine-residue succinyltransferase] S-glutaryldihydrolipoyllysine (R02571, EC 2.3.1.61). Catalysed by 2-oxoglutarate dehydrogenase E2 component (dihydrolipoamide succinyltransferase): 125535210, 125550591, 125550592, 125550595.
[Dihydrolipoyllysine-residue succinyltransferase] S-succinyldihydrolipoyllysine => Succinyl-CoA + Enzyme N6-(dihydrolipoyl)lysine. Succinyl-CoA + Enzyme N6-(dihydrolipoyl)lysine <=> CoA + [Dihydrolipoyllysine-residue succinyltransferase] S-succinyldihydrolipoyllysine (R02570, EC 2.3.1.61). Catalysed by 2-oxoglutarate dehydrogenase E2 component (dihydrolipoamide succinyltransferase): 125535210, 125550591, 125550592, 125550595.

[Modules complete in this genome]
Glycine cleavage system (M00621)
Pyruvate oxidation, pyruvate => acetyl-CoA (M00307)
Lipoic acid biosynthesis, plants and bacteria, octanoyl-ACP => dihydrolipoyl-E2/H (M00881)
Lipoic acid biosynthesis, eukaryotes, octanoyl-ACP => dihydrolipoyl-H (M00882)
